Riboflavin biosynthesis in Acetobacter aceti

Class: Cofactor biosynthesis. Proteins placed by automatic annotation (unreviewed entries).

Sub-pathway: 2-hydroxy-3-oxobutyl phosphate from D-ribulose 5-phosphate
Step 1 of 1: 3,4-dihydroxy-2-butanone-4-phosphate synthase (EC 4.1.99.12); GTP cyclohydrolase II (EC 3.5.4.25). Genes: ribB (A0U92_02745, A0A1U9KK88)
  D-ribulose 5-phosphate = (2S)-2-hydroxy-3-oxobutyl phosphate + formate + H(+) [RHEA:18457]
  GTP + 4 H2O = 2,5-diamino-6-hydroxy-4-(5-phosphoribosylamino)-pyrimidine + formate + 2 phosphate + 3 H(+) [RHEA:23704]

Sub-pathway: riboflavin from 2-hydroxy-3-oxobutyl phosphate and 5-amino-6-(D-ribitylamino)uracil
Step 1 of 2: 6,7-dimethyl-8-ribityllumazine synthase (EC 2.5.1.78). Genes: ribH (A0U92_02750, A0A1U9KDK2)
  (2S)-2-hydroxy-3-oxobutyl phosphate + 5-amino-6-(D-ribitylamino)uracil = 6,7-dimethyl-8-(1-D-ribityl)lumazine + phosphate + 2 H2O + H(+) [RHEA:26152]

Not placed at a step:
Other members. Genes: A0U92_02735 (A0A1U9KDN6)
